D-ribose degradation in Chryseolinea serpens

Class: Carbohydrate metabolism. Proteins placed by automatic annotation (unreviewed entries).

Sub-pathway: D-ribose 5-phosphate from beta-D-ribopyranose
Step 2 of 2: ribokinase (EC 2.7.1.15). Genes: rbsK (SAMN04488109_3675, A0A1M5RZI0)
  D-ribose + ATP = D-ribose 5-phosphate + ADP + H(+) [RHEA:13697]
